Glycine biosynthesis in Mycolicibacterium chlorophenolicum

Class: Amino-acid biosynthesis. Proteins placed by automatic annotation (unreviewed entries).

Sub-pathway: glycine from L-serine
Step 1 of 1: glycine hydroxymethyltransferase (EC 2.1.2.1). Genes: glyA2 (MCHLDSM_01838, A0A0J6W7F0), glyA (MCHLDSM_06650, A0A0J6Y2G4)
  (6R)-5,10-methylene-5,6,7,8-tetrahydrofolate + glycine + H2O = (6S)-5,6,7,8-tetrahydrofolate + L-serine [RHEA:15481]
